Pyruvate fermentation in Leptotrichia buccalis C-1013-b

Class: Fermentation. Proteins placed by automatic annotation (unreviewed entries).

Sub-pathway: formate from pyruvate
Step 1 of 1: formate C-acetyltransferase (EC 2.3.1.54). Genes: Lebu_1913 (C7NCD2)
  formate + acetyl-CoA = pyruvate + CoA [RHEA:11844]
